TRNA-queuosine biosynthesis in Kiritimatiella glycovorans

Class: tRNA modification. Proteins placed by automatic annotation (unreviewed entries).

Member: preQ1 synthase (EC 1.7.1.13). Genes: queF (L21SP4_01102, A0A0G3EJQ2)
  7-aminomethyl-7-carbaguanine + 2 NADP(+) = 7-cyano-7-carbaguanine + 2 NADPH + 3 H(+) [RHEA:13409]
Member: tRNA-guanosine(34) preQ1 transglycosylase (EC 2.4.2.29). Genes: tgt (L21SP4_00798, A0A0G3EF56)
  7-aminomethyl-7-carbaguanine + guanosine(34) in tRNA = 7-aminomethyl-7-carbaguanosine(34) in tRNA + guanine [RHEA:24104]
Member: S-adenosylmethionine:tRNA ribosyltransferase-isomerase (EC 2.4.99.17). Genes: queA (L21SP4_01063, A0A0G3EG15)
  7-aminomethyl-7-carbaguanosine(34) in tRNA + S-adenosyl-L-methionine = epoxyqueuosine(34) in tRNA + adenine + L-methionine + 2 H(+) [RHEA:32155]
Member: epoxyqueuosine reductase (EC 1.17.99.6). Genes: queH (L21SP4_01408, A0A0G3EIL4)
  epoxyqueuosine(34) in tRNA + AH2 = queuosine(34) in tRNA + A + H2O [RHEA:32159]
